One subsystem of EMBL GEMs Clostridium paradoxum JW YL 7 DSM 7308, a genome-scale metabolic model of Clostridium paradoxum JW YL 7 DSM 7308: 11 reactions and 3 genes.
The model file names no subsystems; reactions are grouped by the subsystem or pathway that their identifiers have in BiGG, VMH, KEGG or MetaCyc, so a group may be only a fragment of its pathway.

- H2O + Two linked disacharide pentapeptide and tripeptide murein units (uncrosslinked, middle of chain) -> D-Alanine + Two linked disacharide tetrapeptide and tripeptide murein units (uncrosslinked, middle of chain) in the periplasm. Murein D,D-carboxypeptidase (murein5p3p) (periplasm) (EC 3.4.16.4), encoded by WP_083528309.1.
- 2 Undecaprenyl-diphospho-N-acetylmuramoyl-(N-acetylglucosamine)-L-ala-D-glu-meso-2,6-diaminopimeloyl-D-ala-D-ala [cytosol] -> 2 H+ [cytosol] + 2 Undecaprenyl diphosphate [cytosol] + Two linked disacharide pentapeptide murein units (uncrosslinked, middle of chain) [periplasm]. Murein polymerizing transglycosylase, encoded by WP_066068915.1.
- Two linked disacharide pentapeptide murein units (uncrosslinked, middle of chain) -> D-Alanine + Two disacharide linked murein units, pentapeptide crosslinked tetrapeptide (A2pm->D-ala) (middle of chain) in the periplasm. Murein crosslinking transpeptidase 1A:(A2pm->D-ala) (periplasm), encoded by WP_066072425.1.
- H2O + Two disacharide linked murein units, pentapeptide crosslinked tetrapeptide (A2pm->D-ala) (middle of chain) -> D-Alanine + Two disacharide linked murein units, tetrapeptide corsslinked tetrapeptide (A2pm->D-ala) (middle of chain) in the periplasm. Murein D,D-carboxypeptidase (murein5px4p) (periplasm) (EC 3.4.16.4), encoded by WP_083528309.1.
- Two linked disacharide pentapeptide murein units (uncrosslinked, middle of chain) -> D-Alanyl-D-alanine + Two disacharide linked murein units, pentapeptide corsslinked tripeptide (A2pm->A2pm) (middle of chain) in the periplasm. Murein crosslinking transpeptidase 1B:(A2pm->A2pm) (periplasm), encoded by WP_066072425.1.
- H2O + Two disacharide linked murein units, pentapeptide corsslinked tripeptide (A2pm->A2pm) (middle of chain) -> D-Alanyl-D-alanine + Two disacharide linked murein units, tripeptide crosslinked tripeptide (A2pm->A2pm) (middle of chain) in the periplasm. Murein L,D-carboxypeptidase (murein5px3p) (periplasm) (EC 3.4.17.13), no gene assigned.
- H2O + Two linked disacharide pentapeptide murein units (uncrosslinked, middle of chain) -> D-Alanine + Two linked disacharide pentapeptide and tetrapeptide murein units (uncrosslinked, middle of chain) in the periplasm. Murein D,D-carboxypeptidase (murein5p5p) (periplasm) (EC 3.4.16.4), encoded by WP_083528309.1.
- H2O + Two linked disacharide pentapeptide and tetrapeptide murein units (uncrosslinked, middle of chain) -> D-Alanine + Two linked disacharide tetrapeptide murein units (uncrosslinked, middle of chain) in the periplasm. Murein D,D-carboxypeptidase (murein5p4p) (periplasm) (EC 3.4.16.4), encoded by WP_083528309.1.
- Undecaprenyl-diphospho-N-acetylmuramoyl-(N-acetylglucosamine)-L-ala-D-glu-meso-2,6-diaminopimeloyl-D-ala-D-ala [cytosol] + Two linked disacharide pentapeptide murein units (uncrosslinked, middle of chain) [periplasm] -> H+ [cytosol] + Undecaprenyl diphosphate [cytosol] + Three linked disacharide pentapeptide murein units (uncrosslinked, middle of chain) [periplasm]. Murein polymerizing transglycosylase 2 (three linked units), no gene assigned.
- Three linked disacharide pentapeptide murein units (uncrosslinked, middle of chain) -> 2 D-Alanine + Three disacharide linked murein units (pentapeptide crosslinked tetrapeptide (A2pm->D-ala) tetrapeptide corsslinked tetrapeptide (A2pm->D-ala)) (middle of chain) in the periplasm. Murein crosslinking transpeptidase 1A:(A2pm->D-ala) (periplasm), encoded by WP_066072425.1.
- H2O + Three disacharide linked murein units (pentapeptide crosslinked tetrapeptide (A2pm->D-ala) tetrapeptide corsslinked tetrapeptide (A2pm->D-ala)) (middle of chain) -> D-Alanine + Three disacharide linked murein units (tetrapeptide crosslinked tetrapeptide (A2pm->D-ala) & tetrapeptide corsslinked tetrapeptide (A2pm->D-ala)) (middle of chain) in the periplasm. Murein D,D-carboxypeptidase (murein5px4px4p) (periplasm) (EC 3.4.16.4), encoded by WP_083528309.1.

Subsystem: Murein Biosynthesis